Methionine Metabolism in Nocardiopsis chromatogenes YIM 90109
Subsystem of EMBL GEMs Nocardiopsis chromatogenes YIM 90109, a genome-scale metabolic model of Nocardiopsis chromatogenes YIM 90109. It holds 17 reactions and 9 genes.
The model file names no subsystems; reactions are grouped by the subsystem or pathway that their identifiers have in BiGG, VMH, KEGG or MetaCyc, so a group may be only a fragment of its pathway.

1. Homoserine O trans acetylase (HSERTA), EC 2.3.1.31
   Acetyl-CoA + L-Homoserine <-> CoA + O Acetyl L homoserine  (cytosol)

2. O acetylhomoserine  thiol  lyase (AHSERL2), EC 2.5.1.49
   Hydrogen sulfide + O Acetyl L homoserine -> Acetate + H+ + L-Homocysteine  (cytosol)
   Genes: WP_017626624.1

3. Adenosylhomocysteinase (AHCi), EC 3.3.1.1
   S-Adenosyl-L-homocysteine + H2O <-> Adenosine + L-Homocysteine  (cytosol)
   Genes: WP_017623710.1 or WP_017625946.1 or WP_017625947.1

4. Cystathionine beta synthase (CYSTS), EC 4.2.1.22
   L-Homocysteine + L-Serine -> L-Cystathionine + H2O  (cytosol)
   Genes: WP_017626788.1

5. Cystathionine g lyase (CYSTGL), EC 4.4.1.1
   L-Cystathionine + H2O -> 2-Oxobutanoate + L-Cysteine + Ammonium  (cytosol)
   Genes: WP_017626624.1

6. O-succinylhomoserine lyase (L-cysteine) (SHSL1), EC 2.5.1.48
   L-Cysteine + O-Succinyl-L-homoserine -> L-Cystathionine + H+ + Succinate  (cytosol)
   Genes: WP_017626624.1

7. Cystathionine b-lyase (CYSTL), EC 4.4.1.8
   L-Cystathionine + H2O -> L-Homocysteine + Ammonium + Pyruvate  (cytosol)
   Genes: WP_017623929.1 or WP_017626624.1

8. Homocysteine S-methyltransferase (HCYSMT), EC 2.1.1.10
   S-Adenosyl-L-methionine + L-Homocysteine -> S-Adenosyl-L-homocysteine + H+ + L-Methionine  (cytosol)
   Genes: WP_017626836.1

9. Cytosine 5 methyltransferase (CYTOM), EC 2.1.1.37
   S-Adenosyl-L-methionine + Cytosine <-> S-Adenosyl-L-homocysteine + H+ + 5-Methylcytosine  (cytosol)

10. Methionine adenosyltransferase (METAT), EC 2.5.1.6
   ATP + H2O + L-Methionine -> S-Adenosyl-L-methionine + Phosphate + Diphosphate  (cytosol)

11. Methionine g lyase (METGL), EC 4.4.1.11
   H2O + L-Methionine -> 2-Oxobutanoate + Ammonium + Methanethiol  (cytosol)
   Genes: WP_017626624.1

12. Methionine oxidation 2 (spontaneous) (METOX2s)
   Hydrogen peroxide + L-Methionine -> H2O + L-methionine-R-sulfoxide  (cytosol)
   Genes: none (spontaneous)

13. L-methionine-R-sulfoxide reductase (METSOXR2), EC 1.8.4.14
   L-methionine-R-sulfoxide + Reduced thioredoxin -> H2O + L-Methionine + Oxidized thioredoxin  (cytosol)
   Genes: WP_017623627.1

14. Methionine synthase (METS), EC 2.1.1.13
   5-Methyltetrahydrofolate + L-Homocysteine -> H+ + L-Methionine + 5,6,7,8-Tetrahydrofolate  (cytosol)
   Genes: WP_083939502.1

15. Homoserine O-succinyltransferase (HSST), EC 2.3.1.46
   L-Homoserine + Succinyl-CoA -> CoA + O-Succinyl-L-homoserine  (cytosol)

16. O-succinylhomoserine lyase (H2S) (SHSL2r), EC 2.5.1.48
   Hydrogen sulfide + O-Succinyl-L-homoserine -> H+ + L-Homocysteine + Succinate  (cytosol)
   Genes: WP_017626624.1

17. O succinylhomoserine lyase  elimination   reversible (SHSL4r), EC 4.2.99.9
   H2O + O-Succinyl-L-homoserine -> 2-Oxobutanoate + H+ + Ammonium + Succinate  (cytosol)
   Genes: WP_017626624.1